# Taurine and hypotaurine metabolism - Pseudomonas rhizosphaerae
KEGG pathway prh00430
Organism: Pseudomonas rhizosphaerae (Prokaryotes > Bacteria > other Gammaproteobacteria > Pseudomonas)
Projected from a reference pathway through KEGG orthologs, so not all of it need apply to this organism.
Class: Metabolism > Metabolism of other amino acids

## Reactions
Acetyl-CoA <=> Acetyl phosphate. Acetyl-CoA + Orthophosphate <=> CoA + Acetyl phosphate (R00230, EC 2.3.1.8). Catalysed by phosphate acetyltransferase: LT40_20325.
2-Oxoglutarate + Taurine => L-Glutamate + Sulfoacetaldehyde. Taurine + 2-Oxoglutarate <=> Sulfoacetaldehyde + L-Glutamate (R01684, EC 2.6.1.55). Catalysed by taurine---2-oxoglutarate transaminase: LT40_19025.
Sulfoacetaldehyde => 2-Hydroxyethanesulfonate. Sulfoacetaldehyde + NADPH + H+ <=> 2-Hydroxyethanesulfonate + NADP+ (R02600, EC 1.1.1.313). Catalysed by sulfoacetaldehyde reductase: LT40_19355.
L-Glutamate => 2-Oxoglutarate. L-Glutamate + NAD+ + H2O <=> 2-Oxoglutarate + Ammonia + NADH + H+ (R00243, EC 1.4.1.2). Catalysed by glutamate dehydrogenase: LT40_06070.
Taurine => 5-L-Glutamyl-taurine. (5-L-Glutamyl)-peptide + Taurine <=> Peptide + 5-L-Glutamyl-taurine (R01687, EC 2.3.2.2). Catalysed by gamma-glutamyltranspeptidase / glutathione hydrolase: ggt (LT40_11400).
Taurine => Aminoacetaldehyde + Sulfite. Taurine + 2-Oxoglutarate + Oxygen <=> Sulfite + Aminoacetaldehyde + Succinate + CO2 (R05320, EC 1.14.11.17). Catalysed by taurine dioxygenase: LT40_17250.
